Organism: Caldithrix abyssi DSM 13497. Proteins placed by automatic annotation (unreviewed entries).

Sub-pathway: 2-amino-4-hydroxy-6-hydroxymethyl-7,8-dihydropteridine diphosphate from 7,8-dihydroneopterin triphosphate
Step 3 of 4: dihydroneopterin aldolase (EC 4.1.2.25). Genes: Calab_2858 (H1XRX2)
  7,8-dihydroneopterin = 6-hydroxymethyl-7,8-dihydropterin + glycolaldehyde [RHEA:10540]

Not placed at a step:
Other members. Genes: Calab_2859 (H1XRX3)

Pathway: tetrahydrofolate biosynthesis (cofactor biosynthesis) in Caldithrix abyssi DSM 13497.
